3,4-dihydroxybenzoate biosynthesis in Penicillium oxalicum 114-2

Class: Aromatic compound metabolism. Proteins placed by automatic annotation (unreviewed entries).

Sub-pathway: 3,4-dihydroxybenzoate from 3-dehydroquinate
Step 1 of 2: 3-dehydroquinate dehydratase (EC 4.2.1.10). Genes: qutE (PDE_07242, S8BBN1)
  3-dehydroquinate = 3-dehydroshikimate + H2O [RHEA:21096]
